1796606.3 (emmamglass/ProbioticsAndWomensHealth): beta-Alanine metabolism
Organism: Cupriavidus nantongensis
10 reactions and 54 genes.
The model file names no subsystems; reactions are grouped by the subsystem or pathway that their identifiers have in BiGG, VMH, KEGG or MetaCyc, so a group may be only a fragment of its pathway.
Gene identifiers with a prefix, such as anx:ACH33_09500, appear to be sequence matches in KEGG and can belong to other species.

reaction | equation | compartment | EC | gene rule | PMID
3-Hydroxypropionyl-CoA hydro-lyase | 3-Hydroxypropanoyl-CoA ⇌ H2O + Acrylyl-CoA | cytosol | 4.2.1.116, 4.2.1.17 | anx:ACH33_09500 or cti:RALTA_A0085 or reh:H16_A3307 or dex:HWD60_13890 or mbd:MEBOL_003208 or tmo:TMO_2422 or cbw:RR42_s1904 or cti:RALTA_A1582 or ptx:ABW99_01825 | -
Propanoyl-Coa:(Acceptor) 2,3-Oxidoreductase | Acrylyl-CoA + FADH2 → Propionyl-CoA + FAD | cytosol | 1.3.99.3 | cti:RALTA_A2097 or cti:RALTA_B1526 or aol:S58_21410 or pgv:SL003B_3293 or sdf:ACG33_01240 or rpt:Rpal_0885 or rme:Rmet_5357 or cti:RALTA_A1076 or dih:G7047_11115 or ppuu:PputUW4_02601 or hdt:HYPDE_28608 or tbh:Tbon_09115 or reu:Reut_B3515 or mav:MAV_1877 or fre:Franean1_4497 or pdr:H681_19735 or bvv:BHK69_11805 or reh:H16_B0913 or cti:RALTA_B0534 or cti:RALTA_A1989 or sen:SACE_5025 or btei:WS51_21140 or boz:DBV39_08730 or cti:RALTA_B0079 or bic:LMTR13_05485 or cti:RALTA_B0547 | -
3-aminopropanal:NAD+ oxidoreductase | 3-Aminopropanal + H2O + NAD ⇌ NADH + 2 H+ + beta-Alanine | cytosol | 1.2.1.-, 1.2.1.19, 1.2.1.3 | bmec:WJ16_21300 or abf:AMK58_28055 or bxe:Bxe_A0172 or sld:T261_0279 or cti:RALTA_A1609 or cti:RALTA_A2801 or cti:RALTA_B1334 or cbw:RR42_s1907 or cti:RALTA_A0731 | -
Beta-Alanine--Pyruvate Aminotransferase | 3-Oxopropanoate + L-Alanine ⇌ beta-Alanine + Pyruvate | cytosol | 2.6.1.18 | cti:RALTA_A0212 | -
Pantoate:Beta-Alanine Ligase (Amp-Forming) | ATP + beta-Alanine + Pantoate → PAN + PPi + AMP + 2 H+ | cytosol | 6.3.2.1 | cti:RALTA_A2433 | -
3-Aminopropanoate:2-oxoglutarate aminotransferase | 2-Oxoglutarate + beta-Alanine ⇌ L-Glutamate + 3-Oxopropanoate | cytosol | 2.6.1.19, 2.6.1.55 | reh:H16_B0981 | -
3-Oxopropanoate:NAD+ oxidoreductase (decarboxylating, | NAD + CoA + 3-Oxopropanoate ⇌ NADH + CO2 + Acetyl-CoA | cytosol | 1.2.1.18, 1.2.1.27 | cox:E0W60_35460 or cti:RALTA_A0213 or cti:RALTA_B1109 or cti:RALTA_A3119 | -
3-Oxopropanoate:NADP+ oxidoreductase (decarboxylating, | NADP + CoA + 3-Oxopropanoate ⇌ NADPH + CO2 + Acetyl-CoA | cytosol | 1.2.1.18 | cox:E0W60_35460 or cti:RALTA_A0213 or cti:RALTA_B1109 or cti:RALTA_A3119 | -
L-Aspartate 1-Carboxy-Lyase (Beta-Alanine-Forming) | L-Aspartate + H+ → beta-Alanine + CO2 | cytosol | 4.1.1.11, 4.1.1.15 | rpj:N234_17805 | -
Malonyl-CoA Decarboxylase | H+ + Malonyl-CoA → CO2 + Acetyl-CoA | cytosol | 4.1.1.9 | sme:SMa0151 or cti:RALTA_A2455 | -

Genes: cti:RALTA_A2097, cti:RALTA_B1526, aol:S58_21410, pgv:SL003B_3293, sdf:ACG33_01240, rpt:Rpal_0885, rme:Rmet_5357, cti:RALTA_A1076, dih:G7047_11115, ppuu:PputUW4_02601, hdt:HYPDE_28608, tbh:Tbon_09115, reu:Reut_B3515, mav:MAV_1877, fre:Franean1_4497, pdr:H681_19735, bvv:BHK69_11805, reh:H16_B0913, cti:RALTA_B0534, cti:RALTA_A1989, sen:SACE_5025, btei:WS51_21140, boz:DBV39_08730, cti:RALTA_B0079, bic:LMTR13_05485, cti:RALTA_B0547, anx:ACH33_09500, cti:RALTA_A0085, reh:H16_A3307, dex:HWD60_13890, mbd:MEBOL_003208, tmo:TMO_2422, cbw:RR42_s1904, cti:RALTA_A1582, ptx:ABW99_01825, cti:RALTA_A0212, cox:E0W60_35460, cti:RALTA_A0213, cti:RALTA_B1109, cti:RALTA_A3119, bmec:WJ16_21300, abf:AMK58_28055, bxe:Bxe_A0172, sld:T261_0279, cti:RALTA_A1609, cti:RALTA_A2801, cti:RALTA_B1334, cbw:RR42_s1907, cti:RALTA_A0731, rpj:N234_17805, cti:RALTA_A2433, reh:H16_B0981, sme:SMa0151, cti:RALTA_A2455